# Chromatin organisation > post-translational histone modification > histone lysine methylation > histone methylation reader activities > histone H3K36 methylation reader (EML)

Organism: Digitaria exilis
Source: MapMan bin assignment (PLAZA 5.0)

Genes assigned to this bin (12):
- Dexi6B01G0016640
- Dexi2A01G0013650
- Dexi2A01G0013660
- Dexi2B01G0012760
- Dexi6A01G0011060
- Dexi6B01G0009150
- Dexi6A01G0011070
- Dexi2B01G0012770
- Dexi6B01G0009160
- Dexi6A01G0018000
- Dexi2A01G0021580
- Dexi2B01G0020160

Identifier: 12.3.3.9.2
Parent bin: Chromatin organisation > post-translational histone modification > histone lysine methylation > histone methylation reader activities
